GMP biosynthesis in Ancylomarina longa

Class: Purine metabolism. Proteins placed by automatic annotation (unreviewed entries).

Sub-pathway: GMP from XMP (L-Gln route)
Step 1 of 1: GMP synthase (glutamine-hydrolyzing) (EC 6.3.5.2). Genes: guaA (DLK05_02740, A0A434AYS6)
  XMP + L-glutamine + ATP + H2O = GMP + L-glutamate + AMP + diphosphate + 2 H(+) [RHEA:11680]
